Butanoate metabolism in Desulfallas thermosapovorans DSM 6562

Class: Lipid metabolism. Proteins placed by automatic annotation (unreviewed entries).

Member. Genes: LX24_02193 (A0A5S4ZQ53)
  butanoate + acetyl-CoA = butanoyl-CoA + acetate [RHEA:30071]
Other members. Genes: LX24_00094 (A0A5S4ZXK6)
